# Monobactam biosynthesis - Corynebacterium uberis
KEGG pathway cuw00261
Organism: Corynebacterium uberis (Prokaryotes > Bacteria > Actinomycetota > Corynebacterium)
Genes are placed on KEGG's reference pathway by orthology. The organism may not use every step.
Only part of this genome's gene assignments is listed here.
Class: Metabolism > Biosynthesis of other secondary metabolites

Monobactams are beta-lactam antibiotics containing a monocyclic beta-lactam nucleus, which is structurally different from penicillin and cephalosporin core structures with another fused ring. This diagram shows biosynthesis of nocardicin A, a naturally occurring monobactam, via the pentapeptide formed by condensation of L-4-hydroxyphenylglycine (L-pHPG), L-arginine and L-serine. Other naturally occurring monobactams are also shown but the biosynthetic pathway is not yet fully characterized. Sulfazecin and other 3-aminomonobactamic acid derivatives are derived from serine or threonine, and tabtoxinine-beta-lactam is a phytotoxin. Aztreonam, a synthetic monobactam originally isolated as SQ 26,180 from Chromobacterium violaceum, is the first clinically used monobactam.

Reactions:
L-Aspartate => 4-Phospho-L-aspartate. ATP + L-Aspartate <=> ADP + 4-Phospho-L-aspartate (R00480, EC 2.7.2.4). Catalysed by aspartate kinase: LH390_00820.
Sulfate => Adenylyl sulfate. ATP + Sulfate <=> Diphosphate + Adenylyl sulfate (R00529, EC 2.7.7.4). Catalysed by sulfate adenylyltransferase subunit 1: LH390_10590; sulfate adenylyltransferase subunit 2: LH390_10595.
Pyruvate + L-Aspartate 4-semialdehyde => (2S,4S)-4-Hydroxy-2,3,4,5-tetrahydrodipicolinate. L-Aspartate 4-semialdehyde + Pyruvate <=> (2S,4S)-4-Hydroxy-2,3,4,5-tetrahydrodipicolinate + H2O (R10147, EC 4.3.3.7). Catalysed by 4-hydroxy-tetrahydrodipicolinate synthase: dapA (LH390_06815), LH390_09830.
(2S,4S)-4-Hydroxy-2,3,4,5-tetrahydrodipicolinate => 2,3,4,5-Tetrahydrodipicolinate. 2,3,4,5-Tetrahydrodipicolinate + NAD+ + H2O <=> (2S,4S)-4-Hydroxy-2,3,4,5-tetrahydrodipicolinate + NADH + H+ (R04198, EC 1.17.1.8). Catalysed by 4-hydroxy-tetrahydrodipicolinate reductase: dapB (LH390_06825).
(2S,4S)-4-Hydroxy-2,3,4,5-tetrahydrodipicolinate => 2,3,4,5-Tetrahydrodipicolinate. 2,3,4,5-Tetrahydrodipicolinate + NADP+ + H2O <=> (2S,4S)-4-Hydroxy-2,3,4,5-tetrahydrodipicolinate + NADPH + H+ (R04199, EC 1.17.1.8). Catalysed by 4-hydroxy-tetrahydrodipicolinate reductase: dapB.

Other genes on the map:
LH390_00825: aspartate-semialdehyde dehydrogenase [K00133; EC 1.2.1.11]
